Lipoprotein biosynthesis (diacylglyceryl transfer) in Caldicellulosiruptor obsidiansis OB47

Class: Protein modification. Proteins placed by automatic annotation (unreviewed entries).

Member: phosphatidylglycerol--prolipoprotein diacylglyceryl transferase (EC 2.5.1.145). Genes: lgt (COB47_0695, D9TJ26)
  L-cysteinyl-[prolipoprotein] + a 1,2-diacyl-sn-glycero-3-phospho-(1'-sn-glycerol) = an S-1,2-diacyl-sn-glyceryl-L-cysteinyl-[prolipoprotein] + sn-glycerol 1-phosphate + H(+) [RHEA:56712]
